# Phytohormone action > abscisic acid

Organism: Trifolium pratense
Source: MapMan bin assignment (PLAZA 5.0)

Phytohormone action > abscisic acid > biosynthesis (11):
TPR.G19064, TPR.G25619, TPR.G29761, TPR.G29901, TPR.G29902, TPR.G30697, TPR.G32451, TPR.G34170, TPR.G35001, TPR.G3867, TPR.G9726

Phytohormone action > abscisic acid > perception and signalling (31):
- TPR.G1028
- TPR.G10615
- TPR.G13140
- TPR.G1404
- TPR.G14050
- TPR.G14053
- TPR.G15819
- TPR.G17293
- TPR.G18102
- TPR.G20108
- TPR.G23586
- TPR.G25646
- TPR.G27737
- TPR.G31617
- TPR.G33317
- TPR.G3527
- TPR.G36856
- TPR.G38264
- TPR.G38904
- TPR.G38910
- TPR.G39503
- TPR.G4181
- TPR.G4653
- TPR.G4826
- TPR.G5277
- TPR.G6685
- TPR.G7382
- TPR.G85
- TPR.G8636
- TPR.G9839
- TPR.G9929

Phytohormone action > abscisic acid > conjugation and degradation (6):
TPR.G29781 TPR.G25424 TPR.G3772 TPR.G25417 TPR.G8995 TPR.G14271

Phytohormone action > abscisic acid > transport (1):
TPR.G33287

Identifier: 11.1
Parent bin: Phytohormone action
Child terms with annotated genes: Phytohormone action > abscisic acid > biosynthesis (11); Phytohormone action > abscisic acid > perception and signalling (31); Phytohormone action > abscisic acid > conjugation and degradation (6); Phytohormone action > abscisic acid > transport (1)
